One subsystem of EMBL GEMs Bacillus niameyensis SIT3, a genome-scale metabolic model of Bacillus niameyensis SIT3: 9 reactions and 8 genes.
The model file names no subsystems; reactions are grouped by the subsystem or pathway that their identifiers have in BiGG, VMH, KEGG or MetaCyc, so a group may be only a fragment of its pathway.

reaction | equation | compartment | EC | gene rule | PMID
Acetate kinase | Acetate + ATP <=> Acetyl phosphate + ADP | cytosol | 2.7.2.15 | WP_062104264.1 | -
Phosphotransacetylase | Acetyl-CoA + Phosphate <=> Acetyl phosphate + CoA | cytosol | 2.3.1.8 | WP_062108376.1 | -
Acetyl-CoA synthetase | Acetate + ATP + CoA => Acetyl-CoA + AMP + Diphosphate | cytosol | 6.2.1.1 | WP_062110207.1 | -
Acetaldehyde dehydrogenase (acetylating) | Acetaldehyde + CoA + NAD+ <=> Acetyl-CoA + H+ + NADH | cytosol | 1.2.1.10 | WP_062106867.1 | -
D-Lactaldehyde NAD+ oxidoreductase (glutathione-formylating) | Reduced glutathione + D-Lactaldehyde + NAD+ <=> H+ + (R)-S-Lactoylglutathione + NADH | cytosol | - | - | -
Sodium transport out via ABC system | ATP [cytosol] + H2O [cytosol] + Sodium [cytosol] => ADP [cytosol] + H+ [cytosol] + Phosphate [cytosol] + Sodium [extracellular space] | several | 3.6.3.15, 3.6.3.7 | WP_062106959.1 and WP_062106961.1 | -
Pyruvate formate lyase | CoA + Pyruvate => Acetyl-CoA + Formate | cytosol | 2.3.1.54 | WP_062107539.1 | -
Alcohol dehydrogenase  reverse rxn  acetaldehyde   ethanol | Acetaldehyde + H+ + NADH => Ethanol + NAD+ | cytosol | 1.1.1.71 | WP_062109933.1 | -
Alcohol dehydrogenase (ethanol) | Ethanol + NAD+ <=> Acetaldehyde + H+ + NADH | cytosol | 1.1.1.71 | WP_062109933.1 | -

Subsystem: Pyruvate metabolism